Polyketide sugar unit biosynthesis - Marinovum algicola
KEGG pathway malg00523
Organism: Marinovum algicola (Prokaryotes > Bacteria > Alphaproteobacteria > Marinovum)
Projected from a reference pathway through KEGG orthologs, so not all of it need apply to this organism.
Class: Metabolism > Metabolism of terpenoids and polyketides

dTDP-L-Rha biosynthesis, Glc-1P => dTDP-L-Rha (module M00793, complete in this genome):
1) D-Glucose 1-phosphate => dTDP-glucose. dTTP + D-Glucose 1-phosphate <=> Diphosphate + dTDP-glucose (R02328, EC 2.7.7.24). Catalysed by glucose-1-phosphate thymidylyltransferase: MALG_05067.
2) dTDP-glucose => dTDP-4-oxo-6-deoxy-D-glucose. dTDP-glucose <=> dTDP-4-oxo-6-deoxy-D-glucose + H2O (R06513, EC 4.2.1.46). Catalysed by dTDP-glucose 4,6-dehydratase: MALG_05065.
3) dTDP-4-oxo-6-deoxy-D-glucose <=> dTDP-4-dehydro-beta-L-rhamnose (R06514, EC 5.1.3.13). Catalysed by dTDP-4-dehydrorhamnose 3,5-epimerase: MALG_05064.
4) dTDP-4-dehydro-beta-L-rhamnose => dTDP-L-rhamnose. dTDP-L-rhamnose + NADP+ <=> dTDP-4-dehydro-beta-L-rhamnose + NADPH + H+ (R02777, EC 1.1.1.133). Catalysed by dTDP-4-dehydrorhamnose reductase: MALG_05066.

Modules complete in this genome:
dTDP-L-Rha biosynthesis, Glc-1P => dTDP-L-Rha (M00793)
